Coenzyme metabolism > coenzyme A biosynthesis > dephospho-coenzyme A kinase
Oryza alta, MapMan bin assignment (PLAZA 5.0)

Identifier: 7.4.6
Parent bin: Coenzyme metabolism > coenzyme A biosynthesis

Genes assigned to this bin (2):
- GWHGAZTO055036
- GWHGAZTO002586
